# Naphthalene degradation - Paenibacillus lautus
KEGG pathway plw00626
Organism: Paenibacillus lautus (Prokaryotes > Bacteria > Bacilli > Paenibacillus)
The steps and any description are KEGG's general ones. This genome's genes are matched to them by orthology.
Class: Metabolism > Xenobiotics biodegradation and metabolism

Reactions
1-Hydroxymethylnaphthalene => 1-Naphthaldehyde. 1-Hydroxymethylnaphthalene + NAD+ <=> 1-Naphthaldehyde + NADH + H+ (R06917, EC 1.1.1.1). Catalysed by S-(hydroxymethyl)glutathione dehydrogenase / alcohol dehydrogenase: D5F53_06555, D5F53_14590, D5F53_17260; acetaldehyde dehydrogenase / alcohol dehydrogenase: D5F53_19330.
(2-Naphthyl)methanol => 2-Naphthaldehyde. (2-Naphthyl)methanol + NAD+ <=> 2-Naphthaldehyde + NADH + H+ (R06927, EC 1.1.1.1). Catalysed by S-(hydroxymethyl)glutathione dehydrogenase / alcohol dehydrogenase: D5F53_06555, D5F53_14590, D5F53_17260; acetaldehyde dehydrogenase / alcohol dehydrogenase: D5F53_19330.
